L-histidine biosynthesis in Nannochloropsis salina CCMP1776

Class: Amino-acid biosynthesis. Proteins placed by automatic annotation (unreviewed entries).

Sub-pathway: L-histidine from 5-phospho-alpha-D-ribose 1-diphosphate
Step 1 of 9: ATP phosphoribosyltransferase (EC 2.4.2.17). Genes: NSK_001529 (A0A4D9D9X3)
  1-(5-phospho-beta-D-ribosyl)-ATP + diphosphate = 5-phospho-alpha-D-ribose 1-diphosphate + ATP [RHEA:18473]
Step 3 of 9: phosphoribosyl-AMP cyclohydrolase (EC 3.5.4.19); phosphoribosyl-ATP diphosphatase (EC 3.6.1.31). Genes: NSK_001080 (A0A4D9D8I2)
  1-(5-phospho-beta-D-ribosyl)-5'-AMP + H2O = 1-(5-phospho-beta-D-ribosyl)-5-[(5-phospho-beta-D-ribosylamino)methylideneamino]imidazole-4-carboxamide [RHEA:20049]
  1-(5-phospho-beta-D-ribosyl)-ATP + H2O = 1-(5-phospho-beta-D-ribosyl)-5'-AMP + diphosphate + H(+) [RHEA:22828]
Step 5 of 9: imidazole glycerol-phosphate synthase (EC 4.3.2.10); glutaminase (EC 3.5.1.2). Genes: NSK_000223 (A0A4D9DC80)
  5-[(5-phospho-1-deoxy-D-ribulos-1-ylimino)methylamino]-1-(5-phospho-beta-D-ribosyl)imidazole-4-carboxamide + L-glutamine = D-erythro-1-(imidazol-4-yl)glycerol 3-phosphate + 5-amino-1-(5-phospho-beta-D-ribosyl)imidazole-4-carboxamide + L-glutamate + H(+) [RHEA:24793]
  L-glutamine + H2O = L-glutamate + NH4(+) [RHEA:15889]
Step 6 of 9: imidazoleglycerol-phosphate dehydratase (EC 4.2.1.19). Genes: NSK_006893 (A0A4D9CR26)
  D-erythro-1-(imidazol-4-yl)glycerol 3-phosphate = 3-(imidazol-4-yl)-2-oxopropyl phosphate + H2O [RHEA:11040]

Not placed at a step:
Other members. Genes: NSK_007232 (A0A4D9CQ28), NSK_001550 (A0A4D9DES7)
